A KEGG organism pathway
Organism: Geomonas paludis (Prokaryotes > Bacteria > Thermodesulfobacteriota > Geomonas)
Genes are placed on KEGG's reference pathway by orthology. The organism may not use every step.

[Reaction sequence 1]
1) Acetyl-CoA <=> Acetyl phosphate. Acetyl-CoA + Orthophosphate <=> CoA + Acetyl phosphate (R00230, EC 2.3.1.8). Catalysed by phosphate acetyltransferase: pta (M1B72_10305).
2) Acetyl phosphate <=> Acetate. ATP + Acetate <=> ADP + Acetyl phosphate (R00315, EC 2.7.2.1). Catalysed by acetate kinase: M1B72_10300, M1B72_20100.

[Further reactions]
* L-Glutamate => 2-Oxoglutarate. L-Glutamate + NAD+ + H2O <=> 2-Oxoglutarate + Ammonia + NADH + H+ (R00243, EC 1.4.1.2). Catalysed by glutamate dehydrogenase: M1B72_06630, M1B72_11745, M1B72_14130, M1B72_20335.
* L-Alanine <=> Pyruvate. L-Alanine + NAD+ + H2O <=> Pyruvate + Ammonia + NADH + H+ (R00396, EC 1.4.1.1). Catalysed by alanine dehydrogenase: ald (M1B72_05305).

The pathway described above: Taurine and hypotaurine metabolism - Geomonas paludis
KEGG pathway gpl00430
Class: Metabolism > Metabolism of other amino acids

[Modules complete in this genome]
* Phosphate acetyltransferase-acetate kinase pathway, acetyl-CoA => acetate (M00579)
